A KEGG organism pathway
Organism: Spiroplasma gladiatoris (Prokaryotes > Bacteria > Mycoplasmatota > Spiroplasma)
Derived from the reference map by orthology, which does not show that the pathway is active here.
Only part of this genome's gene assignments is listed here.

Reactions
  NADP+ => NADPH. 6-Phospho-D-gluconate + NADP+ <=> D-Ribulose 5-phosphate + CO2 + NADPH + H+ (R01528, EC 1.1.1.44). Catalysed by 6-phosphogluconate dehydrogenase: gnd (SGLAD_v1c02670).

Name of this pathway: Glutathione metabolism - Spiroplasma gladiatoris
KEGG pathway sgq00480
Class: Metabolism > Metabolism of other amino acids
